One subsystem of EMBL GEMs Deinococcus murrayi DSM 11303, a genome-scale metabolic model of Deinococcus murrayi DSM 11303: 27 reactions and 16 genes.
The model file names no subsystems; reactions are grouped by the subsystem or pathway that their identifiers have in BiGG, VMH, KEGG or MetaCyc, so a group may be only a fragment of its pathway.

1. Calcium / sodium antiporter (1:1)
   Calcium [cytosol] + Sodium [periplasm] ⇌ Sodium [cytosol] + Calcium [periplasm]
   Genes: WP_027459952.1

2. Mercury (Hg+2) ABC transporter (periplasm)
   ATP [cytosol] + H2O [cytosol] + Hg2+ [cytosol] → ADP [cytosol] + H+ [cytosol] + Phosphate [cytosol] + Hg2+ [periplasm]
   Genes: WP_027460666.1

3. Mercury (Hg+2) transport out via proton antiport (periplasm)
   Hg2+ [cytosol] + H+ [periplasm] → H+ [cytosol] + Hg2+ [periplasm]
   Genes: WP_027461415.1

4. Magnesium (Mg+2) ABC transporter (ubtake, periplasm), EC 3.6.3.2
   ATP [cytosol] + H2O [cytosol] + Magnesium [periplasm] → ADP [cytosol] + H+ [cytosol] + Magnesium [cytosol] + Phosphate [cytosol]
   Genes: WP_027460719.1 or WP_027460966.1

5. Manganese (Mn+2) transport out via proton antiport (periplasm)
   Mn2+ [cytosol] + H+ [periplasm] → H+ [cytosol] + Mn2+ [periplasm]
   Genes: WP_027460053.1 or WP_027461415.1

6. Ammonia reversible transport (periplasm)
   Ammonium [periplasm] ⇌ Ammonium [cytosol]
   Genes: WP_027461249.1 (can also be spontaneous)

7. Phosphate reversible transport via symport (periplasm)
   H+ [periplasm] + Phosphate [periplasm] ⇌ H+ [cytosol] + Phosphate [cytosol]
   Genes: WP_027459499.1

8. Phosphate transport via ABC system (uptake, periplasm), EC 3.6.3.27
   ATP [cytosol] + H2O [cytosol] + Phosphate [periplasm] → ADP [cytosol] + H+ [cytosol] + 2 Phosphate [cytosol]
   Genes: WP_027459792.1 and WP_027459793.1 and WP_027459794.1 and WP_034404464.1

9. Salmochelin S4 Fe III transport via ABC system periplasm
   ATP [cytosol] + H2O [cytosol] + Salmochelin-S4-Fe-III [periplasm] → ADP [cytosol] + H+ [cytosol] + Phosphate [cytosol] + Salmochelin-S4-Fe-III [cytosol]

10. Salmochelin S4 Fe III reduction Fe III unloading
   Reduced FMN + 2 Salmochelin-S4-Fe-III → 2 Fe2+ + FMN + 2 H+ + 2 Salmochelin-S4  (cytosol)

11. Iron (Fe+2) transport out via proton antiport (periplasm)
   Fe2+ [cytosol] + H+ [periplasm] → H+ [cytosol] + Fe2+ [periplasm]
   Genes: WP_027461415.1

12. Iron (II) transport via ABC system (periplasm)
   ATP [cytosol] + H2O [cytosol] + Fe2+ [periplasm] → ADP [cytosol] + Fe2+ [cytosol] + H+ [cytosol] + Phosphate [cytosol]
   Genes: WP_027460270.1 or WP_027460512.1

13. Salmochelin S4 transport secretion periplasm
   H+ [periplasm] + Salmochelin-S4 [periplasm] → H+ [cytosol] + Salmochelin-S4 [extracellular space]

14. Cadmium (Cd+2) ABC transporter (periplasm), EC 3.6.3.46
   ATP [cytosol] + Cadmium [cytosol] + H2O [cytosol] → ADP [cytosol] + H+ [cytosol] + Phosphate [cytosol] + Cadmium [periplasm]
   Genes: WP_027460666.1

15. Cadmium (+2) transport in via permease (no H+)
   Cadmium [periplasm] → Cadmium [cytosol]

16. Cadmium (Cd+2) transport out via proton antiport (periplasm)
   Cadmium [cytosol] + H+ [periplasm] → H+ [cytosol] + Cadmium [periplasm]
   Genes: WP_027460053.1 or WP_027461415.1

17. Cobalt (Co+2) ABC transporter (periplasm)
   ATP [cytosol] + Co2+ [cytosol] + H2O [cytosol] → ADP [cytosol] + H+ [cytosol] + Phosphate [cytosol] + Co2+ [periplasm]
   Genes: WP_027460666.1 or WP_034408034.1

18. Cobalt II transport via ABC system periplasm I
   ATP [cytosol] + H2O [cytosol] + Co2+ [periplasm] → ADP [cytosol] + Co2+ [cytosol] + H+ [cytosol] + Phosphate [cytosol]

19. Cobalt (Co+2) transport out via proton antiport (periplasm)
   Co2+ [cytosol] + H+ [periplasm] → H+ [cytosol] + Co2+ [periplasm]
   Genes: WP_027460053.1 or WP_027461415.1

20. Copper (Cu+2) ABC transporter (periplasm), EC 3.6.3.4
   ATP [cytosol] + Cu2+ [cytosol] + H2O [cytosol] → ADP [cytosol] + H+ [cytosol] + Phosphate [cytosol] + Cu2+ [periplasm]
   Genes: WP_027460427.1 or WP_027460666.1

21. Copper transport in via permease (no H+)
   Cu2+ [periplasm] → Cu2+ [cytosol]

22. Nickle (Ni+2) ABC transporter (periplasm), EC 3.6.3.24
   ATP [cytosol] + H2O [cytosol] + Nickel [cytosol] → ADP [cytosol] + H+ [cytosol] + Phosphate [cytosol] + Nickel [periplasm]
   Genes: WP_027460666.1

23. Nickel (+2) transport in via permease (no H+)
   Nickel [periplasm] → Nickel [cytosol]

24. Nickle (Ni+2) transport out via proton antiport (periplasm)
   Nickel [cytosol] + H+ [periplasm] → H+ [cytosol] + Nickel [periplasm]
   Genes: WP_027460053.1 or WP_027461415.1

25. Zinc (Zn+2) ABC transporter, efflux (periplasm), EC 3.6.3.5
   ATP [cytosol] + H2O [cytosol] + Zinc [cytosol] → ADP [cytosol] + H+ [cytosol] + Phosphate [cytosol] + Zinc [periplasm]
   Genes: WP_027460666.1

26. Zinc transport in via permease (no H+)
   Zinc [periplasm] → Zinc [cytosol]

27. Zinc (Zn+2) transport out via proton antiport (periplasm)
   Zinc [cytosol] + H+ [periplasm] → H+ [cytosol] + Zinc [periplasm]
   Genes: WP_027460053.1 or WP_027461415.1

Subsystem: Inorganic Ion Transport and Metabolism